Regulon: Tp57577_TGAC_v2_gene24243 targets (part 3 of 4)
Species: Trifolium pratense
Database: PlantRegMap
Method: promoter scan with the factor's binding motif, no further support

Genes with the motif in their promoter, continued:
Tp57577_TGAC_v2_gene28056, Tp57577_TGAC_v2_gene292, Tp57577_TGAC_v2_gene18002, Tp57577_TGAC_v2_gene1622, Tp57577_TGAC_v2_gene15062, Tp57577_TGAC_v2_gene8083, Tp57577_TGAC_v2_gene38538, Tp57577_TGAC_v2_gene4159, Tp57577_TGAC_v2_gene30180, Tp57577_TGAC_v2_gene40440, Tp57577_TGAC_v2_gene18848, Tp57577_TGAC_v2_gene21079, Tp57577_TGAC_v2_gene13792, Tp57577_TGAC_v2_gene34016, Tp57577_TGAC_v2_gene26939, Tp57577_TGAC_v2_gene37667, Tp57577_TGAC_v2_gene33234, Tp57577_TGAC_v2_gene24371, Tp57577_TGAC_v2_gene6470, Tp57577_TGAC_v2_gene5270, Tp57577_TGAC_v2_gene30787, Tp57577_TGAC_v2_gene255, Tp57577_TGAC_v2_gene37345, Tp57577_TGAC_v2_gene8843, Tp57577_TGAC_v2_gene10677,
Tp57577_TGAC_v2_gene37537, Tp57577_TGAC_v2_gene36781, Tp57577_TGAC_v2_gene18874, Tp57577_TGAC_v2_gene21208, Tp57577_TGAC_v2_gene44, Tp57577_TGAC_v2_gene30343, Tp57577_TGAC_v2_gene1402, Tp57577_TGAC_v2_gene17091, Tp57577_TGAC_v2_gene33656, Tp57577_TGAC_v2_gene17201, Tp57577_TGAC_v2_gene27576, Tp57577_TGAC_v2_gene35105, Tp57577_TGAC_v2_gene25654, Tp57577_TGAC_v2_gene34680, Tp57577_TGAC_v2_gene12975, Tp57577_TGAC_v2_gene6588, Tp57577_TGAC_v2_gene12044, Tp57577_TGAC_v2_gene4747, Tp57577_TGAC_v2_gene35319, Tp57577_TGAC_v2_gene33252, Tp57577_TGAC_v2_gene11193, Tp57577_TGAC_v2_gene5477, Tp57577_TGAC_v2_gene14809, Tp57577_TGAC_v2_gene16677, Tp57577_TGAC_v2_gene5692,
Tp57577_TGAC_v2_gene12478, Tp57577_TGAC_v2_gene1830, Tp57577_TGAC_v2_gene5879, Tp57577_TGAC_v2_gene32607, Tp57577_TGAC_v2_gene26868, Tp57577_TGAC_v2_gene21313, Tp57577_TGAC_v2_gene3180, Tp57577_TGAC_v2_gene38756, Tp57577_TGAC_v2_gene9309, Tp57577_TGAC_v2_gene20017, Tp57577_TGAC_v2_gene33625, Tp57577_TGAC_v2_gene34682, Tp57577_TGAC_v2_gene3285, Tp57577_TGAC_v2_gene682, Tp57577_TGAC_v2_gene5880, Tp57577_TGAC_v2_gene4078, Tp57577_TGAC_v2_gene12587, Tp57577_TGAC_v2_gene31863, Tp57577_TGAC_v2_gene30160, Tp57577_TGAC_v2_gene16769, Tp57577_TGAC_v2_gene11556, Tp57577_TGAC_v2_gene3124, Tp57577_TGAC_v2_gene20214, Tp57577_TGAC_v2_gene2693, Tp57577_TGAC_v2_gene23382,
Tp57577_TGAC_v2_gene18880, Tp57577_TGAC_v2_gene26642, Tp57577_TGAC_v2_gene20049, Tp57577_TGAC_v2_gene36590, Tp57577_TGAC_v2_gene26301, Tp57577_TGAC_v2_gene19592, Tp57577_TGAC_v2_gene33214, Tp57577_TGAC_v2_gene27184, Tp57577_TGAC_v2_gene24558, Tp57577_TGAC_v2_gene28125, Tp57577_TGAC_v2_gene1331, Tp57577_TGAC_v2_gene30259, Tp57577_TGAC_v2_gene12187, Tp57577_TGAC_v2_gene2908, Tp57577_TGAC_v2_gene18597, Tp57577_TGAC_v2_gene20069, Tp57577_TGAC_v2_gene23292, Tp57577_TGAC_v2_gene18098, Tp57577_TGAC_v2_gene30806, Tp57577_TGAC_v2_gene28020, Tp57577_TGAC_v2_gene37430, Tp57577_TGAC_v2_gene14739, Tp57577_TGAC_v2_gene2924, Tp57577_TGAC_v2_gene1126, Tp57577_TGAC_v2_gene40564,
Tp57577_TGAC_v2_gene8845, Tp57577_TGAC_v2_gene21026, Tp57577_TGAC_v2_gene4210, Tp57577_TGAC_v2_gene31082, Tp57577_TGAC_v2_gene10116, Tp57577_TGAC_v2_gene24691, Tp57577_TGAC_v2_gene11026, Tp57577_TGAC_v2_gene28438, Tp57577_TGAC_v2_gene25702, Tp57577_TGAC_v2_gene37470, Tp57577_TGAC_v2_gene35122, Tp57577_TGAC_v2_gene21864, Tp57577_TGAC_v2_gene25823, Tp57577_TGAC_v2_gene11613, Tp57577_TGAC_v2_gene23262, Tp57577_TGAC_v2_gene23362, Tp57577_TGAC_v2_gene30930, Tp57577_TGAC_v2_gene2180, Tp57577_TGAC_v2_gene13719, Tp57577_TGAC_v2_gene35962, Tp57577_TGAC_v2_gene32727, Tp57577_TGAC_v2_gene2287, Tp57577_TGAC_v2_gene21153, Tp57577_TGAC_v2_gene10465, Tp57577_TGAC_v2_gene9695,
Tp57577_TGAC_v2_gene18906, Tp57577_TGAC_v2_gene9918, Tp57577_TGAC_v2_gene29771, Tp57577_TGAC_v2_gene37888, Tp57577_TGAC_v2_gene29460, Tp57577_TGAC_v2_gene13026, Tp57577_TGAC_v2_gene35873, Tp57577_TGAC_v2_gene27192, Tp57577_TGAC_v2_gene8086, Tp57577_TGAC_v2_gene19156, Tp57577_TGAC_v2_gene19942, Tp57577_TGAC_v2_gene16110, Tp57577_TGAC_v2_gene13000, Tp57577_TGAC_v2_gene39583, Tp57577_TGAC_v2_gene7796, Tp57577_TGAC_v2_gene38705, Tp57577_TGAC_v2_gene15929, Tp57577_TGAC_v2_gene22675, Tp57577_TGAC_v2_gene12839, Tp57577_TGAC_v2_gene5097, Tp57577_TGAC_v2_gene29866, Tp57577_TGAC_v2_gene33912, Tp57577_TGAC_v2_gene1979, Tp57577_TGAC_v2_gene15676, Tp57577_TGAC_v2_gene18478,
Tp57577_TGAC_v2_gene821, Tp57577_TGAC_v2_gene2219, Tp57577_TGAC_v2_gene25348, Tp57577_TGAC_v2_gene25312, Tp57577_TGAC_v2_gene6987, Tp57577_TGAC_v2_gene31565, Tp57577_TGAC_v2_gene38272, Tp57577_TGAC_v2_gene12259, Tp57577_TGAC_v2_gene32365, Tp57577_TGAC_v2_gene17123, Tp57577_TGAC_v2_gene33311, Tp57577_TGAC_v2_gene40484, Tp57577_TGAC_v2_gene26270, Tp57577_TGAC_v2_gene33140, Tp57577_TGAC_v2_gene36898, Tp57577_TGAC_v2_gene8088, Tp57577_TGAC_v2_gene14308, Tp57577_TGAC_v2_gene5297, Tp57577_TGAC_v2_gene25725, Tp57577_TGAC_v2_gene28816, Tp57577_TGAC_v2_gene1797, Tp57577_TGAC_v2_gene32923, Tp57577_TGAC_v2_gene25756, Tp57577_TGAC_v2_gene21953, Tp57577_TGAC_v2_gene30416,
Tp57577_TGAC_v2_gene29198, Tp57577_TGAC_v2_gene24256, Tp57577_TGAC_v2_gene6533, Tp57577_TGAC_v2_gene19866, Tp57577_TGAC_v2_gene8023, Tp57577_TGAC_v2_gene36670, Tp57577_TGAC_v2_gene14640, Tp57577_TGAC_v2_gene2060, Tp57577_TGAC_v2_gene39254, Tp57577_TGAC_v2_gene33194, Tp57577_TGAC_v2_gene18627, Tp57577_TGAC_v2_gene25632, Tp57577_TGAC_v2_gene6531, Tp57577_TGAC_v2_gene19447, Tp57577_TGAC_v2_gene2231, Tp57577_TGAC_v2_gene34906, Tp57577_TGAC_v2_gene15705, Tp57577_TGAC_v2_gene11073, Tp57577_TGAC_v2_gene7659, Tp57577_TGAC_v2_gene11542, Tp57577_TGAC_v2_gene9825, Tp57577_TGAC_v2_gene11301, Tp57577_TGAC_v2_gene36715, Tp57577_TGAC_v2_gene19174, Tp57577_TGAC_v2_gene4161,
Tp57577_TGAC_v2_gene12727, Tp57577_TGAC_v2_gene7180, Tp57577_TGAC_v2_gene36761, Tp57577_TGAC_v2_gene27551, Tp57577_TGAC_v2_gene34567, Tp57577_TGAC_v2_gene12681, Tp57577_TGAC_v2_gene19435, Tp57577_TGAC_v2_gene10354, Tp57577_TGAC_v2_gene3539, Tp57577_TGAC_v2_gene32845, Tp57577_TGAC_v2_gene28651, Tp57577_TGAC_v2_gene32362, Tp57577_TGAC_v2_gene7112, Tp57577_TGAC_v2_gene40409, Tp57577_TGAC_v2_gene17819, Tp57577_TGAC_v2_gene38908, Tp57577_TGAC_v2_gene12601, Tp57577_TGAC_v2_gene30024, Tp57577_TGAC_v2_gene30925, Tp57577_TGAC_v2_gene4322, Tp57577_TGAC_v2_gene27801, Tp57577_TGAC_v2_gene36822, Tp57577_TGAC_v2_gene14998, Tp57577_TGAC_v2_gene21842, Tp57577_TGAC_v2_gene11937,
Tp57577_TGAC_v2_gene16708, Tp57577_TGAC_v2_gene39014, Tp57577_TGAC_v2_gene5901, Tp57577_TGAC_v2_gene24927, Tp57577_TGAC_v2_gene22528, Tp57577_TGAC_v2_gene11044, Tp57577_TGAC_v2_gene14342, Tp57577_TGAC_v2_gene28670, Tp57577_TGAC_v2_gene11009, Tp57577_TGAC_v2_gene7385, Tp57577_TGAC_v2_gene26382, Tp57577_TGAC_v2_gene20639, Tp57577_TGAC_v2_gene3715, Tp57577_TGAC_v2_gene28692, Tp57577_TGAC_v2_gene13546, Tp57577_TGAC_v2_gene11817, Tp57577_TGAC_v2_gene32285, Tp57577_TGAC_v2_gene39788, Tp57577_TGAC_v2_gene30394, Tp57577_TGAC_v2_gene24777, Tp57577_TGAC_v2_gene8971, Tp57577_TGAC_v2_gene27342, Tp57577_TGAC_v2_gene26795, Tp57577_TGAC_v2_gene12973, Tp57577_TGAC_v2_gene33587,
Tp57577_TGAC_v2_gene1544, Tp57577_TGAC_v2_gene16140, Tp57577_TGAC_v2_gene26448, Tp57577_TGAC_v2_gene35501, Tp57577_TGAC_v2_gene25621, Tp57577_TGAC_v2_gene35086, Tp57577_TGAC_v2_gene33713, Tp57577_TGAC_v2_gene6646, Tp57577_TGAC_v2_gene18481, Tp57577_TGAC_v2_gene32795, Tp57577_TGAC_v2_gene22500, Tp57577_TGAC_v2_gene22670, Tp57577_TGAC_v2_gene33615, Tp57577_TGAC_v2_gene36528, Tp57577_TGAC_v2_gene34757, Tp57577_TGAC_v2_gene20582, Tp57577_TGAC_v2_gene10767, Tp57577_TGAC_v2_gene36909, Tp57577_TGAC_v2_gene15047, Tp57577_TGAC_v2_gene12998, Tp57577_TGAC_v2_gene38889, Tp57577_TGAC_v2_gene19519, Tp57577_TGAC_v2_gene28126, Tp57577_TGAC_v2_gene2947, Tp57577_TGAC_v2_gene3794,
Tp57577_TGAC_v2_gene3856, Tp57577_TGAC_v2_gene18517, Tp57577_TGAC_v2_gene26313, Tp57577_TGAC_v2_gene1937, Tp57577_TGAC_v2_gene11800, Tp57577_TGAC_v2_gene19896, Tp57577_TGAC_v2_gene36101, Tp57577_TGAC_v2_gene6411, Tp57577_TGAC_v2_gene12018, Tp57577_TGAC_v2_gene33977, Tp57577_TGAC_v2_gene4378, Tp57577_TGAC_v2_gene36393, Tp57577_TGAC_v2_gene30606, Tp57577_TGAC_v2_gene15373, Tp57577_TGAC_v2_gene6999, Tp57577_TGAC_v2_gene38466, Tp57577_TGAC_v2_gene5796, Tp57577_TGAC_v2_gene18896, Tp57577_TGAC_v2_gene12549, Tp57577_TGAC_v2_gene34161, Tp57577_TGAC_v2_gene13915, Tp57577_TGAC_v2_gene20837, Tp57577_TGAC_v2_gene1958, Tp57577_TGAC_v2_gene3804, Tp57577_TGAC_v2_gene31232,
Tp57577_TGAC_v2_gene16784, Tp57577_TGAC_v2_gene37203, Tp57577_TGAC_v2_gene20643, Tp57577_TGAC_v2_gene19877, Tp57577_TGAC_v2_gene5759, Tp57577_TGAC_v2_gene6069, Tp57577_TGAC_v2_gene9518, Tp57577_TGAC_v2_gene5273, Tp57577_TGAC_v2_gene32662, Tp57577_TGAC_v2_gene35015, Tp57577_TGAC_v2_gene38643, Tp57577_TGAC_v2_gene34323, Tp57577_TGAC_v2_gene870, Tp57577_TGAC_v2_gene323, Tp57577_TGAC_v2_gene32024, Tp57577_TGAC_v2_gene17886, Tp57577_TGAC_v2_gene25962, Tp57577_TGAC_v2_gene36329, Tp57577_TGAC_v2_gene28018, Tp57577_TGAC_v2_gene24283, Tp57577_TGAC_v2_gene38741, Tp57577_TGAC_v2_gene30576, Tp57577_TGAC_v2_gene39233, Tp57577_TGAC_v2_gene8630, Tp57577_TGAC_v2_gene30841,
Tp57577_TGAC_v2_gene13237, Tp57577_TGAC_v2_gene3246, Tp57577_TGAC_v2_gene26345, Tp57577_TGAC_v2_gene16113, Tp57577_TGAC_v2_gene2203, Tp57577_TGAC_v2_gene26101, Tp57577_TGAC_v2_gene24839, Tp57577_TGAC_v2_gene23017, Tp57577_TGAC_v2_gene37982, Tp57577_TGAC_v2_gene11645, Tp57577_TGAC_v2_gene35269, Tp57577_TGAC_v2_gene14875, Tp57577_TGAC_v2_gene9495, Tp57577_TGAC_v2_gene4000, Tp57577_TGAC_v2_gene21990, Tp57577_TGAC_v2_gene2610, Tp57577_TGAC_v2_gene4639, Tp57577_TGAC_v2_gene39181, Tp57577_TGAC_v2_gene7053, Tp57577_TGAC_v2_gene29026, Tp57577_TGAC_v2_gene27725, Tp57577_TGAC_v2_gene28456, Tp57577_TGAC_v2_gene15264, Tp57577_TGAC_v2_gene3686, Tp57577_TGAC_v2_gene2331,
Tp57577_TGAC_v2_gene32789, Tp57577_TGAC_v2_gene26684, Tp57577_TGAC_v2_gene15653, Tp57577_TGAC_v2_gene11625, Tp57577_TGAC_v2_gene37501, Tp57577_TGAC_v2_gene35782, Tp57577_TGAC_v2_gene19742, Tp57577_TGAC_v2_gene6710, Tp57577_TGAC_v2_gene12920, Tp57577_TGAC_v2_gene22746, Tp57577_TGAC_v2_gene19288, Tp57577_TGAC_v2_gene21032, Tp57577_TGAC_v2_gene34372, Tp57577_TGAC_v2_gene29400, Tp57577_TGAC_v2_gene7907, Tp57577_TGAC_v2_gene306, Tp57577_TGAC_v2_gene19040, Tp57577_TGAC_v2_gene28081, Tp57577_TGAC_v2_gene22338, Tp57577_TGAC_v2_gene18571, Tp57577_TGAC_v2_gene9570, Tp57577_TGAC_v2_gene18026, Tp57577_TGAC_v2_gene35577, Tp57577_TGAC_v2_gene30344, Tp57577_TGAC_v2_gene1141,
Tp57577_TGAC_v2_gene33403, Tp57577_TGAC_v2_gene25116, Tp57577_TGAC_v2_gene5496, Tp57577_TGAC_v2_gene10260, Tp57577_TGAC_v2_gene16926, Tp57577_TGAC_v2_gene28588, Tp57577_TGAC_v2_gene18639, Tp57577_TGAC_v2_gene2953, Tp57577_TGAC_v2_gene11170, Tp57577_TGAC_v2_gene34714, Tp57577_TGAC_v2_gene6972, Tp57577_TGAC_v2_gene24078, Tp57577_TGAC_v2_gene25797, Tp57577_TGAC_v2_gene23982, Tp57577_TGAC_v2_gene32709, Tp57577_TGAC_v2_gene14647, Tp57577_TGAC_v2_gene8032, Tp57577_TGAC_v2_gene9777, Tp57577_TGAC_v2_gene4122, Tp57577_TGAC_v2_gene27812, Tp57577_TGAC_v2_gene775, Tp57577_TGAC_v2_gene4104, Tp57577_TGAC_v2_gene3201, Tp57577_TGAC_v2_gene21353, Tp57577_TGAC_v2_gene25585,
Tp57577_TGAC_v2_gene15422, Tp57577_TGAC_v2_gene40691, Tp57577_TGAC_v2_gene24819, Tp57577_TGAC_v2_gene5473, Tp57577_TGAC_v2_gene18363, Tp57577_TGAC_v2_gene23552, Tp57577_TGAC_v2_gene3521, Tp57577_TGAC_v2_gene2145, Tp57577_TGAC_v2_gene34461, Tp57577_TGAC_v2_gene18452, Tp57577_TGAC_v2_gene28311, Tp57577_TGAC_v2_gene16878, Tp57577_TGAC_v2_gene6270, Tp57577_TGAC_v2_gene40461, Tp57577_TGAC_v2_gene13364, Tp57577_TGAC_v2_gene10323, Tp57577_TGAC_v2_gene2156, Tp57577_TGAC_v2_gene33658, Tp57577_TGAC_v2_gene38112, Tp57577_TGAC_v2_gene18030, Tp57577_TGAC_v2_gene14999, Tp57577_TGAC_v2_gene29857, Tp57577_TGAC_v2_gene25545, Tp57577_TGAC_v2_gene681, Tp57577_TGAC_v2_gene17041,
Tp57577_TGAC_v2_gene5214, Tp57577_TGAC_v2_gene5124, Tp57577_TGAC_v2_gene39652, Tp57577_TGAC_v2_gene33633, Tp57577_TGAC_v2_gene11144, Tp57577_TGAC_v2_gene25681, Tp57577_TGAC_v2_gene11179, Tp57577_TGAC_v2_gene11869, Tp57577_TGAC_v2_gene16020, Tp57577_TGAC_v2_gene34729, Tp57577_TGAC_v2_gene10647, Tp57577_TGAC_v2_gene32873, Tp57577_TGAC_v2_gene35265, Tp57577_TGAC_v2_gene18300, Tp57577_TGAC_v2_gene12964, Tp57577_TGAC_v2_gene40237, Tp57577_TGAC_v2_gene14182, Tp57577_TGAC_v2_gene14624, Tp57577_TGAC_v2_gene18632, Tp57577_TGAC_v2_gene16432, Tp57577_TGAC_v2_gene26493, Tp57577_TGAC_v2_gene2296, Tp57577_TGAC_v2_gene10710, Tp57577_TGAC_v2_gene8100, Tp57577_TGAC_v2_gene14000,
Tp57577_TGAC_v2_gene13732, Tp57577_TGAC_v2_gene8901, Tp57577_TGAC_v2_gene2900, Tp57577_TGAC_v2_gene15908, Tp57577_TGAC_v2_gene8953, Tp57577_TGAC_v2_gene22419, Tp57577_TGAC_v2_gene18209, Tp57577_TGAC_v2_gene1834, Tp57577_TGAC_v2_gene1386, Tp57577_TGAC_v2_gene32740, Tp57577_TGAC_v2_gene30411, Tp57577_TGAC_v2_gene3886, Tp57577_TGAC_v2_gene26681, Tp57577_TGAC_v2_gene15349, Tp57577_TGAC_v2_gene576, Tp57577_TGAC_v2_gene6151, Tp57577_TGAC_v2_gene32894, Tp57577_TGAC_v2_gene14849, Tp57577_TGAC_v2_gene28067, Tp57577_TGAC_v2_gene27297, Tp57577_TGAC_v2_gene37754, Tp57577_TGAC_v2_gene3284, Tp57577_TGAC_v2_gene18218, Tp57577_TGAC_v2_gene12382, Tp57577_TGAC_v2_gene38639,
Tp57577_TGAC_v2_gene37544, Tp57577_TGAC_v2_gene9534, Tp57577_TGAC_v2_gene24729, Tp57577_TGAC_v2_gene6313, Tp57577_TGAC_v2_gene10324, Tp57577_TGAC_v2_gene17683, Tp57577_TGAC_v2_gene31816, Tp57577_TGAC_v2_gene37440, Tp57577_TGAC_v2_gene24757, Tp57577_TGAC_v2_gene10966, Tp57577_TGAC_v2_gene8639, Tp57577_TGAC_v2_gene36166, Tp57577_TGAC_v2_gene36176, Tp57577_TGAC_v2_gene28719, Tp57577_TGAC_v2_gene4766, Tp57577_TGAC_v2_gene26635, Tp57577_TGAC_v2_gene34879, Tp57577_TGAC_v2_gene34007, Tp57577_TGAC_v2_gene10186, Tp57577_TGAC_v2_gene15905, Tp57577_TGAC_v2_gene30254, Tp57577_TGAC_v2_gene19382, Tp57577_TGAC_v2_gene17604, Tp57577_TGAC_v2_gene4035, Tp57577_TGAC_v2_gene4938,
Tp57577_TGAC_v2_gene32698, Tp57577_TGAC_v2_gene38832, Tp57577_TGAC_v2_gene20469, Tp57577_TGAC_v2_gene4534, Tp57577_TGAC_v2_gene27497, Tp57577_TGAC_v2_gene23397, Tp57577_TGAC_v2_gene5930, Tp57577_TGAC_v2_gene39503, Tp57577_TGAC_v2_gene11349, Tp57577_TGAC_v2_gene17779, Tp57577_TGAC_v2_gene4791, Tp57577_TGAC_v2_gene25465, Tp57577_TGAC_v2_gene3374, Tp57577_TGAC_v2_gene1364, Tp57577_TGAC_v2_gene9668, Tp57577_TGAC_v2_gene35786, Tp57577_TGAC_v2_gene27427, Tp57577_TGAC_v2_gene14519, Tp57577_TGAC_v2_gene4398, Tp57577_TGAC_v2_gene40801, Tp57577_TGAC_v2_gene18466, Tp57577_TGAC_v2_gene22766, Tp57577_TGAC_v2_gene30755, Tp57577_TGAC_v2_gene13206, Tp57577_TGAC_v2_gene5651,
Tp57577_TGAC_v2_gene14496, Tp57577_TGAC_v2_gene36727, Tp57577_TGAC_v2_gene33309, Tp57577_TGAC_v2_gene18025, Tp57577_TGAC_v2_gene34252, Tp57577_TGAC_v2_gene17219, Tp57577_TGAC_v2_gene23073, Tp57577_TGAC_v2_gene34271, Tp57577_TGAC_v2_gene26922, Tp57577_TGAC_v2_gene23408, Tp57577_TGAC_v2_gene27198, Tp57577_TGAC_v2_gene33245, Tp57577_TGAC_v2_gene3422, Tp57577_TGAC_v2_gene13489, Tp57577_TGAC_v2_gene38424, Tp57577_TGAC_v2_gene34208, Tp57577_TGAC_v2_gene8125, Tp57577_TGAC_v2_gene32205, Tp57577_TGAC_v2_gene4693, Tp57577_TGAC_v2_gene9255, Tp57577_TGAC_v2_gene6443, Tp57577_TGAC_v2_gene19430, Tp57577_TGAC_v2_gene21934, Tp57577_TGAC_v2_gene5419, Tp57577_TGAC_v2_gene31690,
Tp57577_TGAC_v2_gene13375, Tp57577_TGAC_v2_gene37323, Tp57577_TGAC_v2_gene17758, Tp57577_TGAC_v2_gene10911, Tp57577_TGAC_v2_gene3066, Tp57577_TGAC_v2_gene29639, Tp57577_TGAC_v2_gene16405, Tp57577_TGAC_v2_gene14729, Tp57577_TGAC_v2_gene24357, Tp57577_TGAC_v2_gene16644, Tp57577_TGAC_v2_gene36022, Tp57577_TGAC_v2_gene17346, Tp57577_TGAC_v2_gene19537, Tp57577_TGAC_v2_gene37539, Tp57577_TGAC_v2_gene34902, Tp57577_TGAC_v2_gene17814, Tp57577_TGAC_v2_gene5595, Tp57577_TGAC_v2_gene35138, Tp57577_TGAC_v2_gene28958, Tp57577_TGAC_v2_gene16193, Tp57577_TGAC_v2_gene37322, Tp57577_TGAC_v2_gene2149, Tp57577_TGAC_v2_gene13702, Tp57577_TGAC_v2_gene1504, Tp57577_TGAC_v2_gene15392,
Tp57577_TGAC_v2_gene30746, Tp57577_TGAC_v2_gene2993, Tp57577_TGAC_v2_gene1601, Tp57577_TGAC_v2_gene16414, Tp57577_TGAC_v2_gene32723, Tp57577_TGAC_v2_gene20760, Tp57577_TGAC_v2_gene6172, Tp57577_TGAC_v2_gene38524, Tp57577_TGAC_v2_gene32579, Tp57577_TGAC_v2_gene27036, Tp57577_TGAC_v2_gene6080, Tp57577_TGAC_v2_gene10619, Tp57577_TGAC_v2_gene1128, Tp57577_TGAC_v2_gene3168, Tp57577_TGAC_v2_gene31987, Tp57577_TGAC_v2_gene18021, Tp57577_TGAC_v2_gene29134, Tp57577_TGAC_v2_gene22420, Tp57577_TGAC_v2_gene440, Tp57577_TGAC_v2_gene14910, Tp57577_TGAC_v2_gene4741, Tp57577_TGAC_v2_gene12225, Tp57577_TGAC_v2_gene31130, Tp57577_TGAC_v2_gene30498, Tp57577_TGAC_v2_gene14203,
Tp57577_TGAC_v2_gene6658, Tp57577_TGAC_v2_gene7753, Tp57577_TGAC_v2_gene1350, Tp57577_TGAC_v2_gene5055, Tp57577_TGAC_v2_gene20958, Tp57577_TGAC_v2_gene23717, Tp57577_TGAC_v2_gene37758, Tp57577_TGAC_v2_gene3220, Tp57577_TGAC_v2_gene36116, Tp57577_TGAC_v2_gene7795, Tp57577_TGAC_v2_gene21019, Tp57577_TGAC_v2_gene1680, Tp57577_TGAC_v2_gene24155, Tp57577_TGAC_v2_gene16799, Tp57577_TGAC_v2_gene27773, Tp57577_TGAC_v2_gene8395, Tp57577_TGAC_v2_gene20287, Tp57577_TGAC_v2_gene16638, Tp57577_TGAC_v2_gene36140, Tp57577_TGAC_v2_gene33320, Tp57577_TGAC_v2_gene812, Tp57577_TGAC_v2_gene18651, Tp57577_TGAC_v2_gene36332, Tp57577_TGAC_v2_gene26675, Tp57577_TGAC_v2_gene25137,
Tp57577_TGAC_v2_gene19361, Tp57577_TGAC_v2_gene38085, Tp57577_TGAC_v2_gene31954, Tp57577_TGAC_v2_gene11567, Tp57577_TGAC_v2_gene3785, Tp57577_TGAC_v2_gene6621, Tp57577_TGAC_v2_gene16308, Tp57577_TGAC_v2_gene3362, Tp57577_TGAC_v2_gene35365, Tp57577_TGAC_v2_gene37270, Tp57577_TGAC_v2_gene37134, Tp57577_TGAC_v2_gene7612, Tp57577_TGAC_v2_gene37869, Tp57577_TGAC_v2_gene2599, Tp57577_TGAC_v2_gene27392, Tp57577_TGAC_v2_gene40452, Tp57577_TGAC_v2_gene23386, Tp57577_TGAC_v2_gene35081, Tp57577_TGAC_v2_gene18059, Tp57577_TGAC_v2_gene1405, Tp57577_TGAC_v2_gene8277, Tp57577_TGAC_v2_gene34301, Tp57577_TGAC_v2_gene24880, Tp57577_TGAC_v2_gene35841, Tp57577_TGAC_v2_gene22141,
Tp57577_TGAC_v2_gene14068, Tp57577_TGAC_v2_gene11849, Tp57577_TGAC_v2_gene26495, Tp57577_TGAC_v2_gene20957, Tp57577_TGAC_v2_gene38766, Tp57577_TGAC_v2_gene24714, Tp57577_TGAC_v2_gene11667, Tp57577_TGAC_v2_gene1593, Tp57577_TGAC_v2_gene36920, Tp57577_TGAC_v2_gene26056, Tp57577_TGAC_v2_gene35209, Tp57577_TGAC_v2_gene25230, Tp57577_TGAC_v2_gene24662, Tp57577_TGAC_v2_gene24661, Tp57577_TGAC_v2_gene2962, Tp57577_TGAC_v2_gene39760, Tp57577_TGAC_v2_gene8138, Tp57577_TGAC_v2_gene30268, Tp57577_TGAC_v2_gene33773, Tp57577_TGAC_v2_gene21229, Tp57577_TGAC_v2_gene15057, Tp57577_TGAC_v2_gene29022, Tp57577_TGAC_v2_gene35156, Tp57577_TGAC_v2_gene2536, Tp57577_TGAC_v2_gene13141,
Tp57577_TGAC_v2_gene37796, Tp57577_TGAC_v2_gene6391, Tp57577_TGAC_v2_gene38892, Tp57577_TGAC_v2_gene10634, Tp57577_TGAC_v2_gene40708, Tp57577_TGAC_v2_gene22284, Tp57577_TGAC_v2_gene40572, Tp57577_TGAC_v2_gene8301, Tp57577_TGAC_v2_gene37496, Tp57577_TGAC_v2_gene16072, Tp57577_TGAC_v2_gene39496, Tp57577_TGAC_v2_gene16039, Tp57577_TGAC_v2_gene1078, Tp57577_TGAC_v2_gene2549, Tp57577_TGAC_v2_gene26870, Tp57577_TGAC_v2_gene29997, Tp57577_TGAC_v2_gene11887, Tp57577_TGAC_v2_gene15503, Tp57577_TGAC_v2_gene28562, Tp57577_TGAC_v2_gene9009, Tp57577_TGAC_v2_gene22790, Tp57577_TGAC_v2_gene37900, Tp57577_TGAC_v2_gene21094, Tp57577_TGAC_v2_gene12760, Tp57577_TGAC_v2_gene15761,
Tp57577_TGAC_v2_gene21778, Tp57577_TGAC_v2_gene24924, Tp57577_TGAC_v2_gene35032, Tp57577_TGAC_v2_gene1073, Tp57577_TGAC_v2_gene1915, Tp57577_TGAC_v2_gene12984, Tp57577_TGAC_v2_gene927, Tp57577_TGAC_v2_gene8530, Tp57577_TGAC_v2_gene37742, Tp57577_TGAC_v2_gene19950, Tp57577_TGAC_v2_gene19542, Tp57577_TGAC_v2_gene19769, Tp57577_TGAC_v2_gene7817, Tp57577_TGAC_v2_gene16807, Tp57577_TGAC_v2_gene3504, Tp57577_TGAC_v2_gene34553, Tp57577_TGAC_v2_gene12481, Tp57577_TGAC_v2_gene20166, Tp57577_TGAC_v2_gene8477, Tp57577_TGAC_v2_gene33207, Tp57577_TGAC_v2_gene21271, Tp57577_TGAC_v2_gene35886, Tp57577_TGAC_v2_gene17850, Tp57577_TGAC_v2_gene39302, Tp57577_TGAC_v2_gene16834,
Tp57577_TGAC_v2_gene3745, Tp57577_TGAC_v2_gene32284, Tp57577_TGAC_v2_gene36653, Tp57577_TGAC_v2_gene17959, Tp57577_TGAC_v2_gene26381, Tp57577_TGAC_v2_gene17892, Tp57577_TGAC_v2_gene21415, Tp57577_TGAC_v2_gene29544, Tp57577_TGAC_v2_gene16795, Tp57577_TGAC_v2_gene6306, Tp57577_TGAC_v2_gene5340, Tp57577_TGAC_v2_gene35797, Tp57577_TGAC_v2_gene17607, Tp57577_TGAC_v2_gene10312, Tp57577_TGAC_v2_gene18031, Tp57577_TGAC_v2_gene1498, Tp57577_TGAC_v2_gene33900, Tp57577_TGAC_v2_gene28860, Tp57577_TGAC_v2_gene39260, Tp57577_TGAC_v2_gene33596, Tp57577_TGAC_v2_gene23908, Tp57577_TGAC_v2_gene14458, Tp57577_TGAC_v2_gene27908, Tp57577_TGAC_v2_gene5066, Tp57577_TGAC_v2_gene10030,
Tp57577_TGAC_v2_gene22593, Tp57577_TGAC_v2_gene16612, Tp57577_TGAC_v2_gene27124, Tp57577_TGAC_v2_gene36100, Tp57577_TGAC_v2_gene17117, Tp57577_TGAC_v2_gene6101, Tp57577_TGAC_v2_gene27823, Tp57577_TGAC_v2_gene37808, Tp57577_TGAC_v2_gene30929, Tp57577_TGAC_v2_gene29505, Tp57577_TGAC_v2_gene15951, Tp57577_TGAC_v2_gene31913, Tp57577_TGAC_v2_gene8033, Tp57577_TGAC_v2_gene14966, Tp57577_TGAC_v2_gene2004, Tp57577_TGAC_v2_gene12978, Tp57577_TGAC_v2_gene20218, Tp57577_TGAC_v2_gene27254, Tp57577_TGAC_v2_gene34317, Tp57577_TGAC_v2_gene6163, Tp57577_TGAC_v2_gene19723, Tp57577_TGAC_v2_gene30469, Tp57577_TGAC_v2_gene17716, Tp57577_TGAC_v2_gene3819, Tp57577_TGAC_v2_gene31964,
Tp57577_TGAC_v2_gene20099, Tp57577_TGAC_v2_gene19935, Tp57577_TGAC_v2_gene19131, Tp57577_TGAC_v2_gene17200, Tp57577_TGAC_v2_gene14792, Tp57577_TGAC_v2_gene8766, Tp57577_TGAC_v2_gene11681, Tp57577_TGAC_v2_gene5553, Tp57577_TGAC_v2_gene19900, Tp57577_TGAC_v2_gene22307, Tp57577_TGAC_v2_gene16809, Tp57577_TGAC_v2_gene33458, Tp57577_TGAC_v2_gene19281, Tp57577_TGAC_v2_gene1659, Tp57577_TGAC_v2_gene28386, Tp57577_TGAC_v2_gene16837, Tp57577_TGAC_v2_gene15748, Tp57577_TGAC_v2_gene25066, Tp57577_TGAC_v2_gene15101, Tp57577_TGAC_v2_gene12678, Tp57577_TGAC_v2_gene24249, Tp57577_TGAC_v2_gene16009, Tp57577_TGAC_v2_gene33152, Tp57577_TGAC_v2_gene1587, Tp57577_TGAC_v2_gene23755,
Tp57577_TGAC_v2_gene12807, Tp57577_TGAC_v2_gene15553, Tp57577_TGAC_v2_gene33288, Tp57577_TGAC_v2_gene7654, Tp57577_TGAC_v2_gene6146, Tp57577_TGAC_v2_gene6214, Tp57577_TGAC_v2_gene27173, Tp57577_TGAC_v2_gene4634, Tp57577_TGAC_v2_gene5727, Tp57577_TGAC_v2_gene33958, Tp57577_TGAC_v2_gene1374, Tp57577_TGAC_v2_gene19321, Tp57577_TGAC_v2_gene34087, Tp57577_TGAC_v2_gene9043, Tp57577_TGAC_v2_gene33608, Tp57577_TGAC_v2_gene34648, Tp57577_TGAC_v2_gene5762, Tp57577_TGAC_v2_gene3276, Tp57577_TGAC_v2_gene35650, Tp57577_TGAC_v2_gene14125, Tp57577_TGAC_v2_gene39976, Tp57577_TGAC_v2_gene34858, Tp57577_TGAC_v2_gene25188, Tp57577_TGAC_v2_gene2225, Tp57577_TGAC_v2_gene8822,
Tp57577_TGAC_v2_gene15732, Tp57577_TGAC_v2_gene7185, Tp57577_TGAC_v2_gene465, Tp57577_TGAC_v2_gene22807, Tp57577_TGAC_v2_gene32098, Tp57577_TGAC_v2_gene30232, Tp57577_TGAC_v2_gene25551, Tp57577_TGAC_v2_gene37815, Tp57577_TGAC_v2_gene6700, Tp57577_TGAC_v2_gene4917, Tp57577_TGAC_v2_gene5986, Tp57577_TGAC_v2_gene19496, Tp57577_TGAC_v2_gene8910, Tp57577_TGAC_v2_gene24318, SGT1-2, Tp57577_TGAC_v2_gene28970, Tp57577_TGAC_v2_gene22112, Tp57577_TGAC_v2_gene28867, Tp57577_TGAC_v2_gene16627, Tp57577_TGAC_v2_gene15406, Tp57577_TGAC_v2_gene8722, Tp57577_TGAC_v2_gene4835, Tp57577_TGAC_v2_gene18147, Tp57577_TGAC_v2_gene16899, Tp57577_TGAC_v2_gene24152,
Tp57577_TGAC_v2_gene15821, Tp57577_TGAC_v2_gene25564, Tp57577_TGAC_v2_gene3776, Tp57577_TGAC_v2_gene13180, Tp57577_TGAC_v2_gene39215, Tp57577_TGAC_v2_gene6654, Tp57577_TGAC_v2_gene29828, Tp57577_TGAC_v2_gene18743, Tp57577_TGAC_v2_gene21193, Tp57577_TGAC_v2_gene14237, Tp57577_TGAC_v2_gene29239, Tp57577_TGAC_v2_gene28385, Tp57577_TGAC_v2_gene30156, Tp57577_TGAC_v2_gene19516, Tp57577_TGAC_v2_gene38528, Tp57577_TGAC_v2_gene8449, Tp57577_TGAC_v2_gene22458, Tp57577_TGAC_v2_gene29608, Tp57577_TGAC_v2_gene38667, Tp57577_TGAC_v2_gene3445, Tp57577_TGAC_v2_gene32300, Tp57577_TGAC_v2_gene11851, Tp57577_TGAC_v2_gene17686, Tp57577_TGAC_v2_gene34701, Tp57577_TGAC_v2_gene21958,
Tp57577_TGAC_v2_gene6302, Tp57577_TGAC_v2_gene35624, Tp57577_TGAC_v2_gene3151, Tp57577_TGAC_v2_gene5938, Tp57577_TGAC_v2_gene17606, Tp57577_TGAC_v2_gene39508, Tp57577_TGAC_v2_gene20508, Tp57577_TGAC_v2_gene24218, Tp57577_TGAC_v2_gene39595, Tp57577_TGAC_v2_gene31980, Tp57577_TGAC_v2_gene39829, Tp57577_TGAC_v2_gene853, Tp57577_TGAC_v2_gene35659, Tp57577_TGAC_v2_gene35663, Tp57577_TGAC_v2_gene30586, Tp57577_TGAC_v2_gene6667, Tp57577_TGAC_v2_gene6983, Tp57577_TGAC_v2_gene13477, Tp57577_TGAC_v2_gene21340, Tp57577_TGAC_v2_gene16008, Tp57577_TGAC_v2_gene4063, Tp57577_TGAC_v2_gene8791, Tp57577_TGAC_v2_gene36798, Tp57577_TGAC_v2_gene13959, Tp57577_TGAC_v2_gene23365
